EMBL GEMs endosymbiont of Ridgeia piscesae: Alanine and Aspartate Metabolism
Organism: endosymbiont of Ridgeia piscesae
7 reactions and 10 genes.
The model file names no subsystems; reactions are grouped by the subsystem or pathway that their identifiers have in BiGG, VMH, KEGG or MetaCyc, so a group may be only a fragment of its pathway.

reaction | equation | compartment | EC | gene rule | PMID
ALAR: Alanine racemase | L-Alanine <=> D-Alanine | cytosol | 5.1.1.1 | WP_057956727.1 | -
ALATA_L: L-alanine transaminase | 2-Oxoglutarate + L-Alanine <=> L-Glutamate + Pyruvate | cytosol | 2.6.1.2 | WP_006475418.1 | -
ASPTA: Aspartate transaminase | 2-Oxoglutarate + L-Aspartate <=> L-Glutamate + Oxaloacetate | cytosol | 2.6.1.1 | WP_057955185.1 | -
ASPTA6: E L-alanine-alpha-keto acid aminotransferase | L-Alanine + Oxaloacetate <=> L-Aspartate + Pyruvate | cytosol | 2.6.1.12 | WP_057957142.1 | -
ASNS1: Asparagine synthase (glutamine-hydrolysing) | L-Aspartate + ATP + L-Glutamine + H2O => AMP + L-Asparagine + L-Glutamate + H+ + Diphosphate | cytosol | 6.3.5.4 | WP_057955645.1 or WP_057956146.1 or WP_057956619.1 or WP_082626908.1 | -
ASPO1: L-aspartate oxidase | L-Aspartate + H2O + O2 => Hydrogen peroxide + Ammonium + Oxaloacetate | cytosol | 1.4.3.2 | WP_057955786.1 | -
ASADi: Aspartate semialdehyde dehydrogenase  irreversible | 4-Phospho-L-aspartate + H+ + NADPH => L-Aspartate 4-semialdehyde + NADP+ + Phosphate | cytosol | 1.2.1.11 | WP_057955572.1 | -

Genes: WP_057956727.1, WP_006475418.1, WP_057955572.1, WP_057955645.1, WP_057956146.1, WP_057956619.1, WP_082626908.1, WP_057955786.1, WP_057955185.1, WP_057957142.1